# Fbxo8
Organism: Mus musculus (translated from human by orthology)
Evidence: text mining, prediction, high-throughput screens or automatic expansion of pathway diagrams; not curated as such by hand
Identifier: Q9QZN3
Protein name: F-box only protein 8

Text-mined or predicted regulation:
1. Transcription factors without a cited paper, each regulates transcription of Fbxo8: Cebpa, Egr1, Ets1, Fos, Foxa1, Foxp1, Gata2, Prdm14, Runx1, Sox2, Stat1 [PAZAR, DoRothEA confidence D]; Cebpz, Sp2, Twist1 [ReMap, DoRothEA confidence D]; Ctcf [ARACNe-GTEx, PAZAR, DoRothEA confidence D]